Reactive oxygen species (ROS) homeostasis

Organism: Synechocystis sp. PCC 6803
Source: Plant Reactome R-SPC-9607141

Inferred computationally, by protein orthology, from the curated rice pathway; names of forms and residue numbers follow that pathway's proteins.

Parent pathway: Detoxification; Root angle formation: elongation and curvature response
Sub-pathways:
- Generation of superoxide radicals
- Removal of superoxide radicals

Participating genes (sub-pathways included) (1): sodB
Oryza sativa Japonica Group genes: RBOHE, RBOHF